# Peroxisome - Xanthomonas vesicatoria
KEGG pathway xve04146
Organism: Xanthomonas vesicatoria (Prokaryotes > Bacteria > other Gammaproteobacteria > Xanthomonas)
Derived from the reference map by orthology, which does not show that the pathway is active here.
Class: Cellular Processes > Transport and catabolism

Genes:
- BJD12_00815: long-chain-fatty-acid--CoA ligase [K01897; EC 6.2.1.3]
- BJD12_15150: NADH pyrophosphatase [K03426; EC 3.6.1.22]
- BJD12_10050: isocitrate dehydrogenase (NADP(+)) [K00031; EC 1.1.1.42]
- BJD12_00690: hydroxymethylglutaryl-CoA lyase [K01640; EC 4.1.3.4]
- BJD12_10665: catalase [K03781; EC 1.11.1.6]
- BJD12_10870: catalase [K03781; EC 1.11.1.6]
- BJD12_19345: catalase HPII [K03781; EC 1.11.1.6]
- BJD12_13615: superoxide dismutase [K04565; EC 1.15.1.1]
- BJD12_13620: superoxide dismutase [K04565; EC 1.15.1.1]
- BJD12_02965: superoxide dismutase [K04564; EC 1.15.1.1]
- BJD12_04230: superoxide dismutase [K04564; EC 1.15.1.1]
